Organism: Rattus norvegicus (translated from human by orthology)

Regulation collected from pathway and interaction resources:
1. A6J9M5 inhibits [this gene product] [ELM, HPRD, Lit-BM-17, NetPath, PhosphoPoint, SIGNOR, Wang; PMID 15100220, 11313918, 12496419, 22105350]
2. Erbb2 acts on [this gene product] [DOMINO, HINT, Lit-BM-17, PhosphoPoint, SPIKE; PMID 16273093, 22973453, 25241761]
3. Csf1r acts on [this gene product] [BioGRID, HPRD, Lit-BM-17, PhosphoPoint; PMID 9857184, 25241761]
4. B7SCI8 acts on [this gene product] [HPRD, PhosphoPoint; PMID 9872323]
5. Signalling regulators without a cited paper, each activates [this gene product]: A0A0G2K4S5, A0A8J8XB15, A0A8J8YPS9, B2m, Cd8a, Cd8b, E9PTZ9, F1LQF2, RT1-A2, RT1-CE11 [Wang]
6. Signalling regulators without a cited paper, each acts on [this gene product]: A6HDR3 [PhosphoSite, Wang]
7. Signalling regulators without a cited paper, each inhibits [this gene product]: Cd247, Cd3d, Cd3e [Wang]
8. A0A0G2JSI8 regulates transcription of [this gene product] [HTRIdb; PMID 20610535]
9. E2f4 regulates transcription of [this gene product] [HTRIdb; PMID 17531812]
10. Foxp3 regulates transcription of [this gene product] [HTRIdb; PMID 20554955]
11. Phosphorylation at Thr258 by A6J9M5 [PhosphoSite]
12. Binding partners, no direction known: A0A0G2JZE6 [HPRD, SPIKE; PMID 10820259, 16189514]; A0A8I5Y6P1 [HINT, HPRD, Lit-BM-17, SPIKE, Wang; PMID 10820259, 24475931, 27927989]; A0A8I5ZSP3 [HPRD, SPIKE; PMID 16189514]; A0A8I6GAS1 [HPRD, SPIKE; PMID 16189514, 16713569]; A6HIY5 [HPRD, SPIKE; PMID 16189514, 16713569]; A6HPZ0 [ELM, HINT, HPRD; PMID 12773374, 12176364, 33961781]; A6I681 [HINT, HPRD, HuRI, IntAct, SPIKE, Wang; PMID 12176364, 33961781, 11997510, 32296183, 12640133]; A6J6G1 [HPRD, SPIKE, Wang; PMID 9872323, 16189514]; Blnk [ELM, HPRD; PMID 12773374, 12176364]; Cbl [Lit-BM-17, Wang; PMID 12496419, 25814554]; Ccndbp1 [HPRD, Lit-BM-17, SPIKE; PMID 10801854, 16189514]; ENSRNOG00000068861 [HPRD, SPIKE; PMID 16189514, 16713569]; Egfr [HINT, IntAct, Lit-BM-17; PMID 22973453, 24658140, 25402006, 31980649]; F8WG62 [HPRD, SPIKE; PMID 16189514, 16713569]; Gab1 [BioGRID, ELM, HINT, HPRD, IntAct, Lit-BM-17, SPIKE; PMID 9878555, 10871282, 11314042, 12773374, 10913131, 33961781, 24728074, 26186194]; Garem1 [ELM, HINT, HuRI, IntAct, Lit-BM-17; PMID 19509291, 32296183, 33961781, 25814554, 26186194]; Gfap [HPRD, SPIKE; PMID 16189514]; [this gene product] [HINT, NetPath; PMID 27927989, 10224278, 11313918]; LOC100359916 [HPRD, SPIKE; PMID 16189514, 16713569]; Lat [Cui2007, HPRD, KEGG, NetPath, SPIKE, Wang; PMID 10021361, 10224278, 10811803, 16189514]; Lax1 [HPRD, NetPath, SPIKE, Wang; PMID 12359715]; Lcp2 [BioGRID, Cui2007, DOMINO, ELM, HINT, HPRD, HuRI, IntAct, KEGG, Lit-BM-17, NetPath, SPIKE, Wang; PMID 12773374, 17235283, 17010654, 11314042, 12176364, 12620234, 20159979, 20736164, 10021361, 10820259, 15929943, 20534575, 29997244, 31467278, 37398436, 10224278, 16189514, 21516116, 25416956, 27107012, 32296183, 32814053, 12496419]; Ptpn23 [DOMINO, HINT, IntAct, Lit-BM-17; PMID 19523899, 21179510, 33961781, 26186194]; Rbpms [HPRD, SPIKE; PMID 16189514, 16713569]; Shb [HPRD, NetPath; PMID 12084069]; Stambp [ELM, HINT, HPRD, IntAct, Lit-BM-17, SPIKE; PMID 10982817, 11314042, 12773374, 10224278, 12176364, 16730941, 20159979, 33961781, 16189514, 31515488, 26186194]; Zbtb7b [HPRD, SPIKE; PMID 16189514]; Zscan21 [HINT, HuRI, IntAct; PMID 33961781, 32296183]

Target: Grap2
Identifier: Q3KR57